Fatty acid beta-oxidation in Tepidimonas alkaliphilus

Class: Lipid metabolism. Proteins placed by automatic annotation (unreviewed entries).

Member: 3-hydroxyacyl-CoA dehydrogenase (EC 1.1.1.35). Genes: fadN (Talka_02066, A0A554W4R9), fadB (Talka_00817, A0A554WA67)
  a (3S)-3-hydroxyacyl-CoA + NAD(+) = a 3-oxoacyl-CoA + NADH + H(+) [RHEA:22432]
